Organism: Duganella aquatilis. Proteins placed by automatic annotation (unreviewed entries).

Other members. Genes: lspA (GJ698_04080, A0A844CR96)

Pathway: lipoprotein biosynthesis (signal peptide cleavage) (protein modification) in Duganella aquatilis.
